# Cell wall organisation > cutin and suberin > export > cuticular lipid exporter (PEC1)

Organism: Tarenaya hassleriana
Source: MapMan bin assignment (PLAZA 5.0)

Genes assigned to this bin (1):
- THA.LOC104809017

Identifier: 21.9.4.3
Parent bin: Cell wall organisation > cutin and suberin > export
